LPS core biosynthesis in Nitratireductor indicus C115

Class: Bacterial outer membrane biogenesis. Proteins placed by automatic annotation (unreviewed entries).

Member: lipid IVA 3-deoxy-D-manno-octulosonic acid transferase (EC 2.4.99.12). Genes: NA8A_17043 (K2NPC3)
  lipid IVA (E. coli) + CMP-3-deoxy-beta-D-manno-octulosonate = alpha-Kdo-(2->6)-lipid IVA (E. coli) + CMP + H(+) [RHEA:28066]
